Pathway: Phosphonate and phosphinate metabolism - Kwoniella botswanensis
KEGG pathway kbo00440
Organism: Kwoniella botswanensis (Eukaryotes > Fungi > Basidiomycetes > Tremellomycetes)
Projected from a reference pathway through KEGG orthologs, so not all of it need apply to this organism.
Only part of this genome's gene assignments is listed here.
Class: Metabolism > Metabolism of other amino acids

Natural products containing carbon-phosphorous bonds, so-called C-P compounds, are derivatives of phosphonate and phosphinate with substitution of alkyl group for hydrogen of phosphorus-hydrogen bonds. C-P compounds have been found in many organisms, but only protists and bacteria, mostly Actinobacteria, have biosynthetic capacity. A common reaction in the biosynthetic pathway is C-P bond forming reaction from phosphoenolpyruvate (PEP) to phosphonopyruvate (PnPy) catalyzed by PEP phosphomutase. 2-Aminoethylphosphonate (AEP) is the most abundant C-P compound in the natural world. AEP derivatives include phosphonoprotein, phosphonoglycan, and phosphonolipid. Other known C-P compounds are bioactive substances used in medicine (antibiotics) and agriculture (herbicide) such as fosfomycin, FR-33289, rhizocticin, and bialaphos.

Reactions
* N-Trimethyl-2-aminoethylphosphonate => CMP-N-trimethyl-2-aminoethylphosphonate. CTP + N-Trimethyl-2-aminoethylphosphonate <=> Diphosphate + CMP-N-trimethyl-2-aminoethylphosphonate (R02590, EC 2.7.7.15). Catalysed by choline-phosphate cytidylyltransferase: L199_002592 (90013579).
